Organism: Mariniblastus fucicola. Proteins placed by automatic annotation (unreviewed entries).

Sub-pathway: UDP from UMP (UMPK route)
Step 1 of 1: UMP kinase (EC 2.7.4.22). Genes: pyrH (MFFC18_26870, A0A5B9PJX6)
  UMP + ATP = UDP + ADP [RHEA:24400]

Sub-pathway: CTP from UDP
Step 2 of 2: CTP synthase (glutamine hydrolyzing) (EC 6.3.4.2). Genes: pyrG (MFFC18_04770, A0A5B9P288)
  UTP + L-glutamine + ATP + H2O = CTP + L-glutamate + ADP + phosphate + 2 H(+) [RHEA:26426]
  UTP + NH4(+) + ATP = CTP + ADP + phosphate + 2 H(+) [RHEA:16597]
  L-glutamine + H2O = L-glutamate + NH4(+) [RHEA:15889]

Pathway: CTP biosynthesis via de novo pathway (pyrimidine metabolism) in Mariniblastus fucicola.
